Segatella bryantii 92/1

Carbohydrate-active enzymes of this genome, by CAZy family (locus or protein name [GenBank protein]).
Taxonomy ID: 77095
Lineage: cellular organisms; Bacteria; Pseudomonadati; FCB group; Bacteroidota/Chlorobiota group; Bacteroidota; Bacteroidia; Bacteroidales; Prevotellaceae; Segatella
Glycoside Hydrolases (GH) in 111 proteins; GlycosylTransferases (GT) in 63 proteins; Polysaccharide Lyases (PL) in 11 proteins; Carbohydrate Esterases (CE) in 19 proteins; Carbohydrate-Binding Modules (CBM) in 20 proteins

GH2
  L6467_10995 [UKK73070.1]
  L6467_08180 [UKK74358.1]
  L6467_07515 [UKK74497.1]
  L6467_04025 [UKK72268.1]
  L6467_07590 [UKK74255.1]
  L6467_07610 [UKK74259.1]
  L6467_13740 [UKK73590.1]
  L6467_00845 [UKK72438.1]
  L6467_01245 [UKK72508.1]
  L6467_00725 [UKK72419.1]
  L6467_07605 [UKK74258.1]
GH3
  L6467_07025 [UKK74146.1]
  L6467_00855 [UKK72440.1]
  L6467_01225 [UKK72504.1]
  L6467_07715 [UKK74276.1]
GH5
  L6467_10975 [UKK73067.1]
  L6467_13550 [UKK73552.1]
  L6467_07030 [UKK74147.1]
  L6467_01810 [UKK72608.1]
GH9
  L6467_13245 [UKK73496.1]
GH10
  L6467_00885 [UKK72446.1]
GH10+CBM4+GH10
  L6467_00930 [UKK72455.1]
GH13
  L6467_07100 (PulA) [UKK74161.1]
  L6467_12075 [UKK74526.1]
  L6467_07095 [UKK74160.1]
GH13+CBMnc
  L6467_07145 [UKK74169.1]
GH16
  L6467_00165 [UKK72313.1]
GH23
  L6467_12380 [UKK73330.1]
GH23+CBM50
  L6467_10805 [UKK73035.1]
GH25
  L6467_04280 [UKK73647.1]
  L6467_13800 [UKK73600.1]
  L6467_12410 [UKK73336.1]
  L6467_07785 [UKK74290.1]
GH26
  L6467_06950 [UKK74131.1]
  L6467_07005 [UKK74142.1]
GH26+GH5
  L6467_06955 [UKK74132.1]
GH28
  L6467_03845 [UKK72234.1]
  L6467_03120 [UKK72101.1]
  L6467_06480 [UKK74052.1]
  L6467_06510 [UKK74057.1]
  L6467_00660 [UKK72646.1]
  L6467_03590 [UKK72672.1]
  L6467_13555 [UKK73553.1]
GH30
  L6467_03285 [UKK72132.1]
  L6467_03290 [UKK72670.1]
GH31
  L6467_03605 [UKK72187.1]
  L6467_03730 [UKK72211.1]
  L6467_10990 [UKK74518.1]
GH32
  L6467_04120 [UKK72677.1]
  L6467_04115 [UKK72285.1]
GH35
  L6467_12645 [UKK73380.1]
GH35+CBM32
  L6467_03295 [UKK72133.1]
GH36
  L6467_07020 [UKK74145.1]
GH43
  L6467_12610 [UKK73373.1]
  L6467_07060 [UKK74153.1]
  L6467_03610 [UKK72188.1]
  L6467_07400 [UKK74218.1]
  L6467_00890 [UKK72447.1]
  L6467_03615 [UKK72189.1]
  L6467_07655 [UKK74265.1]
GH43+CBM6
  L6467_02345 [UKK71964.1]
GH43+CBM72
  L6467_07070 [UKK74155.1]
GH43+CBM91
  L6467_13355 [UKK73516.1]
  L6467_06520 [UKK74491.1]
  L6467_01040 [UKK72476.1]
GH51
  L6467_11805 [UKK73218.1]
  L6467_04005 [UKK72264.1]
  L6467_07510 [UKK74240.1]
  L6467_12110 [UKK73276.1]
GH53
  L6467_07155 [UKK74171.1]
  L6467_07150 [UKK74170.1]
GH57
  L6467_06350 [UKK74026.1]
GH67
  L6467_00870 [UKK72443.1]
GH73+CBM50
  L6467_05030 [UKK73786.1]
GH78
  L6467_01930 [UKK72629.1]
GH94
  L6467_13310 [UKK73508.1]
GH95
  L6467_01730 [UKK72593.1]
  L6467_03685 [UKK72202.1]
  L6467_07635 [UKK74500.1]
GH97
  L6467_03620 [UKK72190.1]
  L6467_09910 [UKK72871.1]
  L6467_01045 [UKK72649.1]
GH105
  L6467_12285 [UKK73311.1]
GH106
  L6467_05015 [UKK73783.1]
  L6467_07600 [UKK74257.1]
GH106+GH28
  L6467_02805 [UKK72045.1]
GH115
  L6467_10080 [UKK72903.1]
  L6467_13190 [UKK73486.1]
GH127
  L6467_10090 [UKK72905.1]
GH130
  L6467_07000 [UKK74141.1]
GH133
  L6467_06360 [UKK74028.1]
GH137+GH2+CBM57+CBM97
  L6467_07615 [UKK74260.1]
GH138
  L6467_07620 [UKK74498.1]
GH139
  L6467_07525 [UKK74242.1]
GH140
  L6467_07630 [UKK74261.1]
GH141
  L6467_07660 [UKK74266.1]
GH143+GH142
  L6467_07650 [UKK74264.1]
GH146
  L6467_01985 [UKK72639.1]
GH154
  L6467_13260 [UKK73499.1]
GH163
  L6467_04580 [UKK73701.1]
GH182
  L6467_01180 [UKK72495.1]
GT2
  L6467_08965 [UKK72700.1]
  L6467_11330 [UKK73132.1]
  L6467_06100 [UKK73980.1]
  L6467_00330 [UKK72342.1]
  L6467_01745 [UKK72595.1]
  L6467_05420 [UKK73860.1]
  L6467_05390 [UKK73854.1]
  L6467_11465 [UKK73157.1]
  L6467_06125 [UKK73985.1]
  L6467_06150 [UKK73990.1]
  L6467_06660 [UKK74082.1]
  L6467_04590 [UKK73703.1]
  L6467_06180 [UKK73996.1]
  L6467_11430 [UKK73150.1]
  L6467_11435 [UKK73151.1]
  L6467_00180 (fragment) [UKK72316.1]
  L6467_06140 [UKK73988.1]
  L6467_00120 [UKK72304.1]
  L6467_00345 [UKK72345.1]
  L6467_06215 [UKK74001.1]
  L6467_07210 [UKK74182.1]
  L6467_04670 [UKK73718.1]
  L6467_00175 [UKK72315.1]
  L6467_05125 [UKK73803.1]
  L6467_11595 [UKK73178.1]
  L6467_00325 [UKK72341.1]
  L6467_05380 [UKK73852.1]
  L6467_05395 [UKK73855.1]
GT3
  L6467_05515 [UKK73873.1]
GT4
  L6467_06115 [UKK73983.1]
  L6467_07215 [UKK74183.1]
  L6467_00310 [UKK72338.1]
  L6467_06120 [UKK73984.1]
  L6467_11440 [UKK73152.1]
  L6467_08115 [UKK74346.1]
  L6467_00160 [UKK72312.1]
  L6467_00350 [UKK72346.1]
  L6467_08135 [UKK74350.1]
  L6467_00125 [UKK72305.1]
  L6467_06145 [UKK73989.1]
  L6467_06355 [UKK74027.1]
  L6467_11455 [UKK73155.1]
GT5
  L6467_04325 (fragment) [UKK73656.1]
GT14
  L6467_07270 [UKK74193.1]
GT19
  L6467_10830 (LpxB) [UKK73040.1]
GT25
  L6467_08130 [UKK74349.1]
GT26
  L6467_00200 [UKK72645.1]
GT28
  L6467_08780 (MurG) [UKK74468.1]
GT30
  L6467_09145 [UKK72730.1]
GT32
  L6467_06220 [UKK74002.1]
GT35
  L6467_05510 (GlgP) [UKK73872.1]
GT51
  L6467_04345 (MtgA) [UKK74482.1]
  L6467_05565 [UKK73878.1]
  L6467_05645 [UKK73893.1]
GT100
  L6467_06185 [UKK73997.1]
GT113
  L6467_07275 [UKK74194.1]
GT119
  L6467_09580 (RodA) [UKK72811.1]
  L6467_08785 [UKK74469.1]
GT122
  L6467_11450 [UKK73154.1]
  L6467_06130 [UKK73986.1]
GTnc
  L6467_08295 [UKK74380.1]
  L6467_00130 [UKK72306.1]
  L6467_05305 [UKK73837.1]
PL1
  L6467_11520 [UKK73166.1]
  L6467_07555 [UKK74248.1]
  L6467_07445 [UKK74227.1]
  L6467_10775 [UKK73030.1]
  L6467_06325 [UKK74021.1]
  L6467_07550 [UKK74247.1]
PL1+CBM77
  L6467_05165 [UKK73811.1]
PL11
  L6467_00635 [UKK72403.1]
  L6467_06445 [UKK74045.1]
  L6467_06435 [UKK74043.1]
CE2
  L6467_04570 [UKK73699.1]
CE4
  L6467_06830 [UKK74113.1]
CE6
  L6467_02910 [UKK72065.1]
CE6+GH43+CBM91
  L6467_00900 [UKK72449.1]
CE7
  L6467_07010 [UKK74143.1]
  L6467_03450 [UKK72161.1]
CE8
  L6467_10795 [UKK73034.1]
  L6467_11525 [UKK73167.1]
CE8+PL1
  L6467_03460 [UKK72163.1]
CE11
  L6467_05630 [UKK73890.1]
CE12
  L6467_06475 [UKK74051.1]
  L6467_13475 [UKK73539.1]
CE12+CE12
  L6467_10710 [UKK74516.1]
CE12+CE8
  L6467_01590 [UKK72572.1]
CE19
  L6467_07640 [UKK74262.1]
CE20
  L6467_07595 [UKK74256.1]
  L6467_07015 [UKK74144.1]
CEnc
  L6467_06330 [UKK74022.1]
CBM20+GH77
  L6467_07110 [UKK74162.1]
CBM48+GH13
  L6467_12470 [UKK73347.1]
CBM50
  L6467_07205 [UKK74181.1]
CBM67+GH78
  L6467_07645 [UKK74263.1]
CBM67+GH78+GH33
  L6467_07625 [UKK74499.1]
CBM72
  L6467_03045 [UKK72087.1]